Organism: Inquilinus limosus. Proteins placed by automatic annotation (unreviewed entries).

Other members. Genes: BWR60_03280 (A0A211ZUA8)

Pathway: acetoin degradation (ketone degradation) in Inquilinus limosus.
